EMBL GEMs Afipia broomeae ATCC 49717: 4 hydroxyphenylacetate catabolism
Organism: Afipia broomeae ATCC 49717
8 reactions and 4 genes.
The model file names no subsystems; reactions are grouped by the subsystem or pathway that their identifiers have in BiGG, VMH, KEGG or MetaCyc, so a group may be only a fragment of its pathway.

- FADH2 + O2 + 4-Hydroxyphenylacetate => FAD + H2O + 3-4-Dihydroxyphenylacetate in the cytosol. 4 hydroxyphenylacetate 3 monooxygenase FADH2 (EC 1.14.14.9), encoded by WP_006021478.1.
- O2 + 3-4-Dihydroxyphenylacetate => H+ + 2-Hydroxy-5-carboxymethylmuconate-Semialdehyde in the cytosol. 3 4 dihydroxyphenylacetate 2 3 dioxygenase (EC 1.13.11.15), no gene assigned.
- H2O + NAD+ + 2-Hydroxy-5-carboxymethylmuconate-Semialdehyde => 2 H+ + NADH + 5-Carboxymethyl-2-hydroxymuconate in the cytosol. 4 carboxy 2 hydroxymuconate 6 semialdehyde dehydrogenase (EC 1.2.1.60), no gene assigned.
- 5-Carboxymethyl-2-hydroxymuconate => 5-Carboxy-2-oxohept-3-enedioate in the cytosol. 5 carboxymethyl 2 hydroxymuconate delta isomerase (EC 5.3.3.10), no gene assigned.
- H+ + 5-Carboxy-2-oxohept-3-enedioate => CO2 + 2-Hydroxyhepta-2-4-dienedioate in the cytosol. 5 carboxy 2 oxohept 3 enedioate decarboxylation, encoded by WP_006018840.1.
- H2O + 2-Hydroxyhepta-2-4-dienedioate => 4-Hydroxy-2-ketopimelate in the cytosol. 2hh24dd hydratase, no gene assigned.
- 4-Hydroxy-2-ketopimelate => Pyruvate + Succinic semialdehyde in the cytosol. 4h2kpi Lyase (EC 4.1.2.52), encoded by WP_041711320.1.
- H+ + NADH + O2 + 4-Hydroxyphenylacetate => H2O + NAD+ + 3-4-Dihydroxyphenylacetate in the cytosol. 4 hydroxyphenylacetate 3 monooxygenase nadh (EC 1.14.14.9), encoded by WP_006021478.1 or WP_006023590.1.